Organism: Physcomitrium patens
Source: MapMan bin assignment (PLAZA 5.0)

Genes assigned to this bin (1):
- LOC112288495 (anaphase-promoting complex subunit 8)

MapMan bin: Cell cycle organisation > mitosis and meiosis > metaphase to anaphase transition > Anaphase-Promoting Complex/Cyclosome (APC/C)-dependent ubiquitination > APC/C E3 ubiquitin protein ligase complex > arc lamp subcomplex > component APC8
Identifier: 13.3.3.1.1.2.4
Parent bin: Cell cycle organisation > mitosis and meiosis > metaphase to anaphase transition > Anaphase-Promoting Complex/Cyclosome (APC/C)-dependent ubiquitination > APC/C E3 ubiquitin protein ligase complex > arc lamp subcomplex
